# RNA polymerase - Actinobacillus lignieresii
KEGG pathway alig03020
Organism: Actinobacillus lignieresii (Prokaryotes > Bacteria > other Gammaproteobacteria > Actinobacillus)
Genes are placed on KEGG's reference pathway by orthology. The organism may not use every step.
Class: Genetic Information Processing > Transcription

Genes
* rpoB (NCTC10568_02096): DNA-directed RNA polymerase subunit beta [K03043; EC 2.7.7.6]
* rpoC_1 (NCTC10568_02097): DNA-directed RNA polymerase subunit beta' [K03046; EC 2.7.7.6]
* rpoC_2 (NCTC10568_02098): DNA-directed RNA polymerase subunit beta' [K03046; EC 2.7.7.6]
* rpoA (NCTC10568_02161): DNA-directed RNA polymerase subunit alpha [K03040; EC 2.7.7.6]
* rpoZ (NCTC10568_02205): DNA-directed RNA polymerase subunit omega [K03060; EC 2.7.7.6]
